D-glucarate degradation in Glycomyces harbinensis

Class: Carbohydrate acid metabolism. Proteins placed by automatic annotation (unreviewed entries).

Sub-pathway: 2,5-dioxopentanoate from D-glucarate
Step 2 of 2: 5-dehydro-4-deoxyglucarate dehydratase (EC 4.2.1.41). Genes: SAMN05216270_107102 (A0A1G6XFH0)
  5-dehydro-4-deoxy-D-glucarate + H(+) = 2,5-dioxopentanoate + CO2 + H2O [RHEA:24608]
